Solute transport > channels > mechanosensitive ion channel (Piezo)
Petunia axillaris, MapMan bin assignment (PLAZA 5.0)

Identifier: 24.3.17
Parent bin: Solute transport > channels

Genes assigned to this bin (1):
- Peaxi162Scf00941g00113
